Endometrial cancer
Sus scrofa pathway, WikiPathways WP4155
This pathway was inferred from Homo sapiens pathway WP4155.gpml (WP4155_r142386) with a 93.0% conversion rate.
Classified as: epithelial cell of uterus; endometrial cancer; endometrial cancer pathway; cancer pathway; disease pathway

Endometrial cancer (EC) is the most common gynecological malignancy and the fourth most common malignancy in women in the developed world after breast, colorectal and lung cancer. Two types of endometrial carcinoma are distinguished with respect to biology and clinical course. Type-I carcinoma is related to hyperestrogenism by association with endometrial hyperplasia, frequent expression of estrogen and progesterone receptors and younger age, whereas type-II carcinoma is unrelated to estrogen, associated with atrophic endometrium, frequent lack of estrogen and progesterone receptors and older age. The morphologic differences in these cancers are mirrored in their molecular genetic profile with type I showing defects in DNA-mismatch repair and mutations in PTEN, K-ras, and beta-catenin, and type II showing aneuploidy, p53 mutations, and her2/neu amplification.
Phosphorylation sites were added based on information from PhosphoSitePlus (R), www.phosphosite.org.

Proteins on this pathway have targeted assays available via the CPTAC Assay Portal.

Steps of the pathway (the order is not curated; it follows the arrows of the diagram):
1. (FGF1, FGF2) binds FGFR2 (PMID 28041631)
2. (Lenvatinib, Ponatinib, Nintedanib, Dovitinib) inhibits (FGFR2, FGFR1, FGFR3) (PMID 28041631)
3. (FGFR2, FGFR1, FGFR3) leads to GRB2 [endometrium]
4. (FGFR2, FGFR1, FGFR3) leads to PIK3CA:PIK3CB:PIK3CD:PIK3R1:PIK3R2:PIK3R3 complex
5. GRB2 [endometrium] leads to (SOS1, SOS2)
6. (SOS1, SOS2) leads to (HRAS, KRAS, NRAS)
7. (HRAS, KRAS, NRAS) leads to (ARAF, BRAF, RAF1 {P at Thr491, P at Ser338})
8. (ARAF, BRAF, RAF1 {P at Thr491, P at Ser338}) leads to (MAP2K1 {P at Ser218, P at Ser222}, MAP2K2 {P at Ser226, P at Ser222})
9. (MAP2K1 {P at Ser218, P at Ser222}, MAP2K2 {P at Ser226, P at Ser222}) leads to (MAPK1 {P at Tyr187, P at Thr185}, MAPK3 {P at Thr202, P at Tyr204})
10. (MAPK1 {P at Tyr187, P at Thr185}, MAPK3 {P at Thr202, P at Tyr204}) leads to ELK1 {P at Ser389, P at Ser383} [nucleus]
11. ELK1 {P at Ser389, P at Ser383} [nucleus] -> FOS [nucleus] (transcription/translation) (PMID 1722028)
12. FOS [nucleus] leads to Cell growth and proliferation [nucleus] (dashed line)
13. PIK3CA:PIK3CB:PIK3CD:PIK3R1:PIK3R2:PIK3R3 complex leads to PIP3 [endometrium]
14. PIP3 [endometrium] leads to ILK [endometrium]
15. PIP3 [endometrium] leads to PDPK1 [endometrium]
16. ILK [endometrium] leads to (AKT1 {P at Ser473, P at Thr308}, AKT2, AKT3)
17. (AKT1 {P at Ser473, P at Thr308}, AKT2, AKT3) inhibits FOXO3 {P at Ser253, P at Tyr32} [endometrium]
18. (AKT1 {P at Ser473, P at Thr308}, AKT2, AKT3) inhibits BAD {P at Ser75} [endometrium]
19. (AKT1 {P at Ser473, P at Thr308}, AKT2, AKT3) inhibits CASP9 {P at Ser196} [endometrium]
20. FOXO3 {P at Ser253, P at Tyr32} [endometrium] is converted to Cell survival [endometrium]
21. BAD {P at Ser75} [endometrium] is converted to Cell survival [endometrium]
22. CASP9 {P at Ser196} [endometrium] is converted to Cell survival [endometrium]
23. PDPK1 [endometrium] leads to (AKT1 {P at Ser473, P at Thr308}, AKT2, AKT3)
24. Brivanib inhibits FGFR2 (PMID 28041631)
25. Brivanib inhibits FGFR1 (PMID 28041631)
26. Trastuzumab inhibits ERBB2 {+}
27. ERBB2 {+} leads to [ERBB signaling pathway] [endometrium]
28. EGF binds EGFR [endometrium]
29. EGFR [endometrium] leads to GRB2 [endometrium]
30. EGFR [endometrium] leads to PIK3CA:PIK3CB:PIK3CD:PIK3R1:PIK3R2:PIK3R3 complex
31. PTEN [endometrium] inhibits PIP3 [endometrium]
32. GSK3B [endometrium] inhibits CTNNB1 [endometrium]
33. CTNNB1 [endometrium] is converted to CTNNB1 [endometrium]
34. CTNNB1 [endometrium] leads to CTNNB1 [nucleus]
35. CTNNB1 [nucleus] leads to (TCF7, LEF1, TCF7L1, TCF7L2)
36. (TCF7, LEF1, TCF7L1, TCF7L2) -> (CCND1, MYC) (transcription/translation) (PMID 16440152)
37. (CCND1, MYC) leads to Proliferation [nucleus] (dashed line)
38. DNA damage [nucleus] leads to TP53 [nucleus] (dashed line)
39. TP53 [nucleus] leads to (BAX, CDKN1A, DDB2, GADD45A, GADD45B, GADD45G, BAK1, POLK) (dashed line)
40. (BAX, CDKN1A, DDB2, GADD45A, GADD45B, GADD45G, BAK1, POLK) leads to Uncontrolled proliferation Increased survival Genomic instability [nucleus] (dashed line)

Gene products (63): EGF, FOS, EGFR, GRB2, SOS1, SOS2, HRAS, KRAS, NRAS, ARAF, BRAF, RAF1, MAP2K1, MAP2K2, MAPK1, MAPK3, ELK1, PTEN, PIK3CA, PIK3CB, PIK3CD, PIK3R1, PIK3R2, PIK3R3, PDPK1, ILK, AKT1, AKT2, AKT3, FOXO3, BAD, CASP9, CDH1, CTNNB1, CTNNA1, CTNNA2, CTNNA3, AXIN1, AXIN2, APC, APC2, GSK3B, TCF7, LEF1, TCF7L1, TCF7L2, CCND1, MYC, ERBB2, BAX, CDKN1A, DDB2, GADD45A, GADD45B, GADD45G, BAK1, POLK, TP53, FGFR2, FGF1, FGF2, FGFR1, FGFR3

Small molecules: Trastuzumab (Wikidata Q412616), Lenvatinib (CHEBI:85994), Ponatinib (CHEBI:78543), PIP3 (HMDB0004249), Brivanib (Wikidata Q27075503), Nintedanib (CHEBI:85164), Dovitinib (Wikidata Q27077102)

Linked pathways: p53 signaling pathway; MAPK signaling pathway; ERBB signaling pathway; Adherens junction; PI3K-Akt signaling pathway; Wnt signaling pathway
Diagram labels: Legend; Activating mutation; Type II serous adenocarcinoma; Type I endometriod adenocarcinoma; Inactivating mutation; Amplification; Free beta-catenin; Endometrium; Nucleus
Literature for components:
- PTEN: PMID 15947972
- CTNNB1: PMID 15947972
- ERBB2 {+}: PMID 24576030
References:
- Hipskind RA et al. (1991) Ets-related protein Elk-1 is homologous to the c-fos regulatory factor p62TCF. Nature. PMID 1722028
- May M et al. (2006) Metastasizing testicular germ-cell tumor with infiltration of the right heart: indication for primary metastasectomy. Heart Vessels. PMID 16440152
- Ryan AJ et al. (2005) Endometrial cancer. Cell Tissue Res. PMID 15947972
- Winterhoff B et al. (2017) Targeting fibroblast growth factor pathways in endometrial cancer. Curr Probl Cancer. PMID 28041631
- Buza N et al. (2014) HER2/neu in Endometrial Cancer: A Promising Therapeutic Target With Diagnostic Challenges. Arch Pathol Lab Med. PMID 24576030
- Hornbeck PV et al. (2015) PhosphoSitePlus, 2014: mutations, PTMs and recalibrations. Nucleic Acids Res. PMID 25514926